Pathway: Vancomycin resistance - Planctobacterium marinum
KEGG pathway pmaw01502
Organism: Planctobacterium marinum (Prokaryotes > Bacteria > other Gammaproteobacteria > Planctobacterium)
The steps and any description are KEGG's general ones. This genome's genes are matched to them by orthology.
Only part of this genome's gene assignments is listed here.
Class: Human Diseases > Drug resistance: antimicrobial

Vancomycin (VCM) is a glycopeptide antibiotic agent that inhibits the synthesis of peptidolgycan in the production of bacterial cell walls. It is active in most Gram-positive bacteria and acts by binding to the D-Ala-D-Ala C-terminus of pentapeptide, thus blocking the addition of subunits to the peptidoglycan backbone. The resistance to VCM was first described among enterococci in the late 1980s in Europe. Subsequently, vancomycin-resistant enteococci (VRE) have been observed in many countries. The genes encoding resistance are carried on plasmids that can tranfer themselves from cell to cell and on tranponsons that can jump from plamids to the chromosome. Up to now, at least six resistance operon types are characterized, namely VanA, VanB, VanC, VanD, VanE and VanG. The VanA and VanB operons are detected on plasmids or in the chromosome, whereas the rest are found in the chromosome. In addition, Streptomyces, which is non-pathogenic, non-glycopeptide-producing actinomycete, also shows high-level resistance to VCM. In Streptomyces, novel genes (vanK and vanJ) are characterized with no counterparts found in the resistance clusters of pathogenic bacteria. The expression of vancomycin resistance pathway is induced by the VanS-VanR two component system, and D-Ala-D-Lac or D-Ala-D-Ser dipsipeptides are formed in place of D-Ala-D-Ala dipeptide. Thus, VCM cannot bind to pentadepsipeptide[D-Lac] or pentadepsipeptide[D-Ser]. The D-Ala-D-Lac variation shows high levels of resistance to VCM, especially in VanA type, wheras the D-Ala-D-Ser variation shows low levels of resistance. The modified pepidoglycan can interact with cross-linking enzymes (PBPs), thus cell wall is successfully formed.

Genes
mraY (MACH26_11100): phospho-N-acetylmuramoyl-pentapeptide-transferase [K01000; EC 2.7.8.13]
alr (MACH26_23450): alanine racemase [K01775; EC 5.1.1.1]
ddl (MACH26_11150): D-alanine--D-alanine ligase [K01921; EC 6.3.2.4]
murF (MACH26_11090): UDP-N-acetylmuramoyl-tripeptide--D-alanyl-D-alanine ligase [K01929; EC 6.3.2.10]
murG (MACH26_11130): UDP-N-acetylglucosamine--N-acetylmuramyl-(pentapeptide) pyrophosphoryl-undecaprenol N-acetylglucosamine transferase [K02563; EC 2.4.1.227]
